MapMan bin: Protein homeostasis > ubiquitin-proteasome system > N-degron pathways > Arg/N-degron pathway > N-terminal modification > cysteine oxidase (PCO)
Species: Tarenaya hassleriana
Database: MapMan bin assignment (PLAZA 5.0)
Identifier: 19.2.1.2.1.1
Parent bin: Protein homeostasis > ubiquitin-proteasome system > N-degron pathways > Arg/N-degron pathway > N-terminal modification

Genes assigned to this bin (7):
- THA.LOC104802262
- THA.LOC104802977
- THA.LOC104807124
- THA.LOC104808022
- THA.LOC104812123
- THA.LOC104822368
- THA.LOC104823929
